Nucleotide metabolism > purines > salvage pathway > adenine phosphoribosyltransferase
Schrenkiella parvula, MapMan bin assignment (PLAZA 5.0)

Identifier: 6.1.3.1
Parent bin: Nucleotide metabolism > purines > salvage pathway

Genes assigned to this bin (3):
- Sp1g23690
- Sp5g35820
- Sp7g20610
